Lipid IV(A) biosynthesis in Microbacter margulisiae

Class: Glycolipid biosynthesis. Proteins placed by automatic annotation (unreviewed entries).

Sub-pathway: lipid IV(A) from (3R)-3-hydroxytetradecanoyl-[acyl-carrier-protein] and UDP-N-acetyl-alpha-D-glucosamine
Step 2 of 6: UDP-3-O-acyl-N-acetylglucosamine deacetylase (EC 3.5.1.108); 3-hydroxyacyl-[acyl-carrier-protein] dehydratase (EC 4.2.1.59). Genes: lpxC (FHX64_002627, A0A7W5DSU9)
  a UDP-3-O-[(3R)-3-hydroxyacyl]-N-acetyl-alpha-D-glucosamine + H2O = a UDP-3-O-[(3R)-3-hydroxyacyl]-alpha-D-glucosamine + acetate [RHEA:67816]
  a (3R)-hydroxyacyl-[ACP] = a (2E)-enoyl-[ACP] + H2O [RHEA:13097]
Step 6 of 6: tetraacyldisaccharide 4'-kinase (EC 2.7.1.130). Genes: lpxK (FHX64_001673, A0A7W5DR16)
  a lipid A disaccharide + ATP = a lipid IVA + ADP + H(+) [RHEA:67840]
